Pyrimidine metabolism - Dehalococcoides sp. UCH007
KEGG pathway duc00240
Organism: Dehalococcoides sp. UCH007 (Prokaryotes > Bacteria > Chloroflexota > Dehalococcoides)
Genes are placed on KEGG's reference pathway by orthology. The organism may not use every step.
Class: Metabolism > Nucleotide metabolism

[Pyrimidine ribonucleotide biosynthesis, UMP => UDP/UTP,CDP/CTP (module M00052, complete in this genome)]
Step 1: UMP <=> UDP. ATP + UMP <=> ADP + UDP (R00158, EC 2.7.4.22). Catalysed by uridylate kinase: pyrH (UCH007_03120).
Step 2: UDP <=> UTP. ATP + UDP <=> ADP + UTP (R00156, EC 2.7.4.6). Catalysed by nucleoside-diphosphate kinase: ndk (UCH007_03280).
Step 3: UTP => CTP. ATP + UTP + Ammonia <=> ADP + Orthophosphate + CTP (R00571, EC 6.3.4.2). Catalysed by CTP synthase: pyrG (UCH007_11700). Alternatively: ATP + UTP + L-Glutamine + H2O <=> ADP + Orthophosphate + CTP + L-Glutamate (R00573, EC 6.3.4.2). Catalysed by CTP synthase: pyrG.
Step 4: CTP <=> CDP. ATP + CDP <=> ADP + CTP (R00570, EC 2.7.4.6). Catalysed by nucleoside-diphosphate kinase: ndk.

[Pyrimidine deoxyribonucleotide biosynthesis, UDP => dTTP (module M00938, partly present)]
Step 1: UDP => dUDP. dUDP + Thioredoxin disulfide + H2O <=> Thioredoxin + UDP (R02018, EC 1.17.4.1). Catalysed by ribonucleoside-diphosphate reductase alpha chain: UCH007_00780, nrdJ (UCH007_02810), UCH007_05450.
Step 2: dUDP <=> dUTP. ATP + dUDP <=> ADP + dUTP (R02331, EC 2.7.4.6). Catalysed by nucleoside-diphosphate kinase: ndk.
Step 3: dUTP => dUMP. dUTP + H2O <=> dUMP + Diphosphate (R02100, EC 3.6.1.23). Catalysed by dUTP diphosphatase: dut (UCH007_03490).
Step 4: dUMP => dTMP. dUMP + 5,10-Methylenetetrahydrofolate <=> Dihydrofolate + dTMP (R02101, EC 2.1.1.45). Catalysed by thymidylate synthase: thyA (UCH007_06850). Alternatively: 5,10-Methylenetetrahydrofolate + dUMP + NADPH + H+ <=> Tetrahydrofolate + dTMP + NADP+ (R06613, EC 2.1.1.148). Catalysed by thymidylate synthase (FAD): thyX (UCH007_12340).
Step 5: dTMP => dTDP. ATP + dTMP <=> ADP + dTDP (R02094, EC 2.7.4.9). Catalysed by dTMP kinase: tmk (UCH007_06510).
Step 6: dTDP <=> dTTP. ATP + dTDP <=> ADP + dTTP (R02093, EC 2.7.4.6). Catalysed by nucleoside-diphosphate kinase: ndk.

[De novo pyrimidine biosynthesis, glutamine (+ PRPP) => UMP (module M00051, partly present)]
Step 1: L-Glutamine => Carbamoyl phosphate. 2 ATP + L-Glutamine + HCO3- + H2O <=> 2 ADP + Orthophosphate + L-Glutamate + Carbamoyl phosphate (R00575, EC 6.3.5.5). Catalysed by carbamoyl-phosphate synthase large subunit: carB (UCH007_09510); carbamoyl-phosphate synthase small subunit: carA (UCH007_09500).
Step 2: Carbamoyl phosphate => N-Carbamoyl-L-aspartate. Carbamoyl phosphate + L-Aspartate <=> Orthophosphate + N-Carbamoyl-L-aspartate (R01397, EC 2.1.3.2). Catalysed by aspartate carbamoyltransferase catalytic subunit: pyrB (UCH007_09480).
Step 3: N-Carbamoyl-L-aspartate <=> (S)-Dihydroorotate. (S)-Dihydroorotate + H2O <=> N-Carbamoyl-L-aspartate (R01993, EC 3.5.2.3). Catalysed by dihydroorotase: pyrC (UCH007_09490).
Step 4: (S)-Dihydroorotate <=> Orotate. (S)-Dihydroorotate + NAD+ <=> Orotate + H+ + NADH (R01869, EC 1.3.1.14). Catalysed by dihydroorotate dehydrogenase electron transfer subunit: pyrK (UCH007_09520); dihydroorotate dehydrogenase (NAD+) catalytic subunit: pyrD (UCH007_11340).
Step 5: Orotate + 5-Phospho-alpha-D-ribose 1-diphosphate <=> Orotidine 5'-phosphate. Orotidine 5'-phosphate + Diphosphate <=> Orotate + 5-Phospho-alpha-D-ribose 1-diphosphate (R01870, EC 2.4.2.10). Catalysed by orotate phosphoribosyltransferase: pyrE (UCH007_09430).
Step 6: Orotidine 5'-phosphate => UMP. Orotidine 5'-phosphate <=> UMP + CO2 (R00965, EC 4.1.1.23). Catalysed by orotidine-5'-phosphate decarboxylase: pyrF (UCH007_00120).

[Deoxyribonucleotide biosynthesis, ADP/GDP/CDP/UDP => dATP/dGTP/dCTP/dUTP (module M00053, partly present)]
Step 1: ADP => dADP. dADP + Thioredoxin disulfide + H2O <=> Thioredoxin + ADP (R02017, EC 1.17.4.1). Catalysed by ribonucleoside-diphosphate reductase alpha chain: UCH007_00780, nrdJ, UCH007_05450.
Step 2: dADP => dATP. ATP + dADP <=> ADP + dATP (R01137, EC 2.7.4.6). Catalysed by nucleoside-diphosphate kinase: ndk.
Step 3: New starting compound: GDP => dGDP. dGDP + Thioredoxin disulfide + H2O <=> GDP + Thioredoxin (R02019, EC 1.17.4.1). Catalysed by ribonucleoside-diphosphate reductase alpha chain: UCH007_00780, nrdJ, UCH007_05450.
Step 4: dGDP => dGTP. ATP + dGDP <=> ADP + dGTP (R01857, EC 2.7.4.6). Catalysed by nucleoside-diphosphate kinase: ndk.
Step 5: New starting compound: CDP => dCDP. dCDP + Thioredoxin disulfide + H2O <=> Thioredoxin + CDP (R02024, EC 1.17.4.1). Catalysed by ribonucleoside-diphosphate reductase alpha chain: UCH007_00780, nrdJ, UCH007_05450.
Step 6: dCDP <=> dCTP. ATP + dCDP <=> ADP + dCTP (R02326, EC 2.7.4.6). Catalysed by nucleoside-diphosphate kinase: ndk.
Step 7: New starting compound: UDP => dUDP. Reaction R02018 (UCH007_00780, nrdJ, UCH007_05450), as in step 1 of module M00938.
Step 8: dUDP <=> dUTP. Reaction R02331 (ndk), as in step 2 of module M00938.

[Further reactions]
  Uracil => UMP. UMP + Diphosphate <=> Uracil + 5-Phospho-alpha-D-ribose 1-diphosphate (R00966, EC 2.4.2.9). Catalysed by pyrimidine operon attenuation protein / uracil phosphoribosyltransferase: pyrR (UCH007_09470).
  UMP => Uridine. UMP + H2O <=> Uridine + Orthophosphate (R00963, EC 3.1.3.5). Catalysed by 5'/3'-nucleotidase: surE (UCH007_06700).
  dUMP => dUDP. ATP + dUMP <=> ADP + dUDP (R02098, EC 2.7.4.9). Catalysed by dTMP kinase: tmk.
  dUMP => Deoxyuridine. dUMP + H2O <=> Deoxyuridine + Orthophosphate (R02102, EC 3.1.3.5). Catalysed by 5'/3'-nucleotidase: surE.
  dTMP => Thymidine. dTMP + H2O <=> Thymidine + Orthophosphate (R01569, EC 3.1.3.5). Catalysed by 5'/3'-nucleotidase: surE.
  dTTP => dTMP. dTTP + H2O <=> dTMP + Diphosphate (R11323, EC 3.6.1.9, 3.6.1.-). Catalysed by nucleoside triphosphate diphosphatase: UCH007_15040; nucleoside triphosphate pyrophosphatase: maf (UCH007_09000).
  UTP => UMP. UTP + H2O <=> UMP + Diphosphate (R00662, EC 3.6.1.9, 3.6.1.-). Catalysed by nucleoside triphosphate diphosphatase: UCH007_15040; nucleoside triphosphate pyrophosphatase: maf.
  CTP => CMP. CTP + H2O <=> CMP + Diphosphate (R00515, EC 3.6.1.9, 3.6.1.-). Catalysed by nucleoside triphosphate diphosphatase: UCH007_15040; nucleoside triphosphate pyrophosphatase: maf.
  CMP => Cytidine. CMP + H2O <=> Cytidine + Orthophosphate (R00511, EC 3.1.3.5). Catalysed by 5'/3'-nucleotidase: surE.
  dCMP => dUMP. dCMP + H2O <=> dUMP + Ammonia (R01663, EC 3.5.4.12). Catalysed by dCMP deaminase: dcd (UCH007_03470).
  dCMP => Deoxycytidine. dCMP + H2O <=> Deoxycytidine + Orthophosphate (R01664, EC 3.1.3.5). Catalysed by 5'/3'-nucleotidase: surE.
  2'-Deoxy-5-hydroxymethylcytidine-5'-diphosphate => 2'-Deoxy-5-hydroxymethylcytidine-5'-triphosphate. 2'-Deoxy-5-hydroxymethylcytidine-5'-diphosphate + ATP <=> 2'-Deoxy-5-hydroxymethylcytidine-5'-triphosphate + ADP (R00139, EC 2.7.4.6). Catalysed by nucleoside-diphosphate kinase: ndk.
  2',3'-Cyclic UMP => 3'-UMP. 2',3'-Cyclic UMP + H2O <=> 3'-UMP (R03538, EC 3.1.4.16). Catalysed by 2',3'-cyclic-nucleotide 2'-phosphodiesterase: UCH007_14780.
  3'-UMP => Uridine. 3'-UMP + H2O <=> Uridine + Orthophosphate (R01877, EC 3.1.3.6). Catalysed by 5'/3'-nucleotidase: surE.
  2',3'-Cyclic CMP => 3'-CMP. 2',3'-Cyclic CMP + H2O <=> 3'-CMP (R03929, EC 3.1.4.16). Catalysed by 2',3'-cyclic-nucleotide 2'-phosphodiesterase: UCH007_14780.
  3'-CMP => Cytidine. 3'-CMP + H2O <=> Cytidine + Orthophosphate (R02370, EC 3.1.3.6). Catalysed by 5'/3'-nucleotidase: surE.

[Modules complete in this genome]
  Pyrimidine ribonucleotide biosynthesis, UMP => UDP/UTP,CDP/CTP (M00052)
